L-cysteine biosynthesis in Clostridium sulfidigenes

Class: Amino-acid biosynthesis. Proteins placed by automatic annotation (unreviewed entries).

Sub-pathway: L-cysteine from L-serine
Step 2 of 2: cysteine synthase (EC 2.5.1.47). Genes: IO99_07950 (A0A084JCX1)
  O-acetyl-L-serine + hydrogen sulfide = L-cysteine + acetate [RHEA:14829]
